Pathway: Oxidative phosphorylation - Augochlora pura
KEGG pathway apur00190
Organism: Augochlora pura (Eukaryotes > Animals > Insects > Hymenoptera)
Genes are placed on KEGG's reference pathway by orthology. The organism may not use every step.
Only part of this genome's gene assignments is listed here.
Class: Metabolism > Energy metabolism

Reactions
  Ubiquinone + NADH + H+ => Ubiquinol + NAD+. Ubiquinone + NADH + H+ + 4 H+ <=> Ubiquinol + NAD+ + 4 H+ (R11945, EC 7.1.1.2). Catalysed by NADH dehydrogenase (ubiquinone) Fe-S protein 1: Nd-75 (144474426); NADH dehydrogenase (ubiquinone) Fe-S protein 8: Nd-23 (144473071); NADH dehydrogenase (ubiquinone) flavoprotein 1: Nd-51 (144475430); NADH dehydrogenase (ubiquinone) flavoprotein 2: Nd-24 (144467884).

Other genes on the map
  Uqcr-11 (144471128): ubiquinol-cytochrome c reductase subunit 6 [K00416]
  Atpsync (144473757): F-type H+-transporting ATPase subunit c [K02128]
  Blw (144472562): F-type H+-transporting ATPase subunit alpha [K02132]
  Atpsynbeta (144469005): F-type H+-transporting ATPase subunit beta [K02133; EC 7.1.2.2]
  Atpsyndelta (144471313): F-type H+-transporting ATPase subunit delta [K02134]
  144470169: F-type H+-transporting ATPase subunit epsilon [K02135]
  Atpsyngamma (144477398): F-type H+-transporting ATPase subunit gamma [K02136]
  Vhaac39-1 (144478475): V-type H+-transporting ATPase subunit d [K02146]
  Vha55 (144468157): V-type H+-transporting ATPase subunit B [K02147]
  Vha44 (144469292): V-type H+-transporting ATPase subunit C [K02148]
  Vha36-1 (144469028): V-type H+-transporting ATPase subunit D [K02149]
  Vha26 (144470712): V-type H+-transporting ATPase subunit E [K02150]
  Vha14-1 (144470285): V-type H+-transporting ATPase subunit F [K02151]
  Vha13 (144470515): V-type H+-transporting ATPase subunit G [K02152]
  144471395: V-type H+-transporting ATPase subunit e [K02153]
  Vha100-1 (144469019): V-type H+-transporting ATPase subunit a [K02154]
  Vha100-2 (144474739): V-type H+-transporting ATPase subunit a [K02154]
  144476038: V-type H+-transporting ATPase 21kDa proteolipid subunit [K03661]
  Cytc (144473463): cytochrome c [K08738]
